NAD(+) biosynthesis in Methylotenera mobilis JLW8

Class: Cofactor biosynthesis. Proteins placed by automatic annotation (unreviewed entries).

Sub-pathway: iminoaspartate from L-aspartate (oxidase route)
Step 1 of 1: L-aspartate oxidase (EC 1.4.3.16). Genes: Mmol_1642 (C6WX97)
  L-aspartate + O2 = iminosuccinate + H2O2 [RHEA:25876]

Sub-pathway: quinolinate from iminoaspartate
Step 1 of 1: quinolinate synthase (EC 2.5.1.72). Genes: nadA (Mmol_2281, C6WTP2)
  iminosuccinate + dihydroxyacetone phosphate = quinolinate + phosphate + 2 H2O + H(+) [RHEA:25888]

Sub-pathway: nicotinate D-ribonucleotide from quinolinate
Step 1 of 1: nicotinate-nucleotide diphosphorylase (carboxylating) (EC 2.4.2.19). Genes: Mmol_0620 (C6WUD1)
  nicotinate beta-D-ribonucleotide + CO2 + diphosphate = quinolinate + 5-phospho-alpha-D-ribose 1-diphosphate + 2 H(+) [RHEA:12733]

Sub-pathway: deamido-NAD(+) from nicotinate D-ribonucleotide
Step 1 of 1: nicotinate-nucleotide adenylyltransferase (EC 2.7.7.18). Genes: nadD (Mmol_0578, C6WU89)
  nicotinate beta-D-ribonucleotide + ATP + H(+) = deamido-NAD(+) + diphosphate [RHEA:22860]

Sub-pathway: NAD(+) from deamido-NAD(+) (L-Gln route)
Step 1 of 1: NAD(+) synthase (glutamine-hydrolyzing) (EC 6.3.5.1). Genes: nadE (Mmol_0679, C6WUJ0)
  deamido-NAD(+) + L-glutamine + ATP + H2O = L-glutamate + AMP + diphosphate + NAD(+) + H(+) [RHEA:24384]
